# RNA processing > pre-RNA splicing > U2-type-intron-specific major spliceosome > U2 small nuclear ribonucleoprotein particle (snRNP)

Organism: Glycine max
Source: MapMan bin assignment (MapMan store resource 533)

RNA processing > pre-RNA splicing > U2-type-intron-specific major spliceosome > U2 small nuclear ribonucleoprotein particle (snRNP) > protein factor (U2A) (2):
LOC100803110, LOC100779162

RNA processing > pre-RNA splicing > U2-type-intron-specific major spliceosome > U2 small nuclear ribonucleoprotein particle (snRNP) > U2AF pre-RNA splicing auxiliary factor heterodimer (7):
LOC100779915, LOC100792507, LOC100793801, LOC100794975, LOC100811622, LOC100783847, LOC100799606

RNA processing > pre-RNA splicing > U2-type-intron-specific major spliceosome > U2 small nuclear ribonucleoprotein particle (snRNP) > protein factor (U2B) (2):
- LOC100499914 (uncharacterized LOC100499914)
- LOC100805822 (U2 small nuclear ribonucleoprotein B''-like)

RNA processing > pre-RNA splicing > U2-type-intron-specific major spliceosome > U2 small nuclear ribonucleoprotein particle (snRNP) > splicing factor 3A complex (8):
LOC100790309, LOC100797261, LOC100820038, LOC100815393, LOC100818114, LOC100794736, LOC100791333, LOC100786120

RNA processing > pre-RNA splicing > U2-type-intron-specific major spliceosome > U2 small nuclear ribonucleoprotein particle (snRNP) > splicing factor 3B complex (17):
- LOC100777021 (PHD finger-like domain-containing protein 5A)
- LOC100305893 (uncharacterized protein At4g14342)
- LOC100817663 (uncharacterized protein At4g14342)
- LOC100802877 (splicing factor 3B subunit 6-like protein)
- LOC100791039 (splicing factor 3B subunit 4)
- LOC100792707 (splicing factor 3B subunit 4)
- LOC100784506 (phosphatidylinositol-glycan biosynthesis class F protein)
- LOC100810640 (splicing factor 3B subunit 2)
- LOC100775785 (spliceosome-associated protein 130 A)
- LOC100305969 (uncharacterized LOC100305969)
- LOC100800457 (spliceosome-associated protein 130 A)
- glyma.07g194000
- LOC100783741 (splicing factor 3B subunit 6-like protein)
- LOC100810599 (splicing factor 3B subunit 1)
- LOC100797656 (splicing factor 3B subunit 2)
- LOC100815606 (splicing factor 3B subunit 2)
- LOC100785889 (splicing factor 3B subunit 1)

RNA processing > pre-RNA splicing > U2-type-intron-specific major spliceosome > U2 small nuclear ribonucleoprotein particle (snRNP) > pre-mRNA splicing factor (SPF30) (2):
- LOC100795070 (survival of motor neuron-related-splicing factor 30)
- LOC100807248 (survival of motor neuron-related-splicing factor 30)

RNA processing > pre-RNA splicing > U2-type-intron-specific major spliceosome > U2 small nuclear ribonucleoprotein particle (snRNP) > pre-mRNA splicing factor (SPF31) (2):
LOC100776581 LOC100783331

RNA processing > pre-RNA splicing > U2-type-intron-specific major spliceosome > U2 small nuclear ribonucleoprotein particle (snRNP) > pre-mRNA splicing factor (SFPS/DRT111) (2):
- LOC100800998 (DNA-damage-repair/toleration protein DRT111, chloroplastic)
- LOC100805487 (DNA-damage-repair/toleration protein DRT111, chloroplastic)

RNA processing > pre-RNA splicing > U2-type-intron-specific major spliceosome > U2 small nuclear ribonucleoprotein particle (snRNP) > pre-mRNA splicing factor (SF1) (2):
LOC100818518 LOC100800982

RNA processing > pre-RNA splicing > U2-type-intron-specific major spliceosome > U2 small nuclear ribonucleoprotein particle (snRNP) > snRNP-associated protein (SR140) (2):
LOC100775729, LOC100776093

Identifier: 16.1.1.2
Parent bin: RNA processing > pre-RNA splicing > U2-type-intron-specific major spliceosome
Child terms with annotated genes: RNA processing > pre-RNA splicing > U2-type-intron-specific major spliceosome > U2 small nuclear ribonucleoprotein particle (snRNP) > protein factor (U2A) (2); RNA processing > pre-RNA splicing > U2-type-intron-specific major spliceosome > U2 small nuclear ribonucleoprotein particle (snRNP) > U2AF pre-RNA splicing auxiliary factor heterodimer (7); RNA processing > pre-RNA splicing > U2-type-intron-specific major spliceosome > U2 small nuclear ribonucleoprotein particle (snRNP) > protein factor (U2B) (2); RNA processing > pre-RNA splicing > U2-type-intron-specific major spliceosome > U2 small nuclear ribonucleoprotein particle (snRNP) > splicing factor 3A complex (8); RNA processing > pre-RNA splicing > U2-type-intron-specific major spliceosome > U2 small nuclear ribonucleoprotein particle (snRNP) > splicing factor 3B complex (17); RNA processing > pre-RNA splicing > U2-type-intron-specific major spliceosome > U2 small nuclear ribonucleoprotein particle (snRNP) > pre-mRNA splicing factor (SPF30) (2); RNA processing > pre-RNA splicing > U2-type-intron-specific major spliceosome > U2 small nuclear ribonucleoprotein particle (snRNP) > pre-mRNA splicing factor (SPF31) (2); RNA processing > pre-RNA splicing > U2-type-intron-specific major spliceosome > U2 small nuclear ribonucleoprotein particle (snRNP) > pre-mRNA splicing factor (SFPS/DRT111) (2); RNA processing > pre-RNA splicing > U2-type-intron-specific major spliceosome > U2 small nuclear ribonucleoprotein particle (snRNP) > pre-mRNA splicing factor (SF1) (2); RNA processing > pre-RNA splicing > U2-type-intron-specific major spliceosome > U2 small nuclear ribonucleoprotein particle (snRNP) > snRNP-associated protein (SR140) (2)
